Organism: Cucumis sativus L.
Source: MapMan bin assignment (PLAZA 5.0)

Genes assigned to this bin (1):
- CsaV3_3G019110

MapMan bin: Protein translocation > nucleus > nucleocytoplasmic transport > cargo receptor activities > import karyopherin (IMB4)
Identifier: 23.5.1.2.5
Parent bin: Protein translocation > nucleus > nucleocytoplasmic transport > cargo receptor activities
